Pentose phosphate pathway in Mycoplasma sturni DSM 22021
Subsystem of EMBL GEMs Mycoplasma sturni DSM 22021, a genome-scale metabolic model of Mycoplasma sturni DSM 22021. It holds 5 reactions and 4 genes.
The model file names no subsystems; reactions are grouped by the subsystem or pathway that their identifiers have in BiGG, VMH, KEGG or MetaCyc, so a group may be only a fragment of its pathway.

- D-Glucose 6-phosphate <-> Beta D glucose 6 phosphate in the cytosol. Glucose 6 phosphate isomerase (EC 5.3.1.9), encoded by WP_036463568.1.
- Alpha-D-Ribose 5-phosphate <-> D-Ribulose 5-phosphate in the cytosol. Ribose-5-phosphate isomerase (EC 5.3.1.6), encoded by WP_036464876.1.
- D-Ribulose 5-phosphate <-> D-Xylulose 5-phosphate in the cytosol. Ribulose 5-phosphate 3-epimerase (EC 5.1.3.1), encoded by WP_036463531.1.
- ATP + Sedoheptulose 7-phosphate -> ADP + H+ + Sedoheptulose 1,7-bisphosphate in the cytosol. Phosphofructokinase (s7p) (EC 2.7.1.11), encoded by WP_036464735.1.
- H2O + Sedoheptulose 1,7-bisphosphate -> Phosphate + Sedoheptulose 7-phosphate in the cytosol. Sedoheptulose-bisphosphatase (EC 3.1.3.37), no gene assigned.

Genes: WP_036463568.1, WP_036464735.1, WP_036463531.1, WP_036464876.1